Organism: Myceligenerans xiligouense. Proteins placed by automatic annotation (unreviewed entries).

Sub-pathway: glycine from L-serine
Step 1 of 1: glycine hydroxymethyltransferase (EC 2.1.2.1). Genes: glyA (EDD34_3380, A0A3N4ZA15)
  (6R)-5,10-methylene-5,6,7,8-tetrahydrofolate + glycine + H2O = (6S)-5,6,7,8-tetrahydrofolate + L-serine [RHEA:15481]

Pathway: glycine biosynthesis (amino-acid biosynthesis) in Myceligenerans xiligouense.
